# Ascorbate and aldarate metabolism - Bactrocera oleae (olive fruit fly)
KEGG pathway bod00053
Organism: Bactrocera oleae (olive fruit fly) (Eukaryotes > Animals > Insects > Diptera)
The steps and any description are KEGG's general ones. This genome's genes are matched to them by orthology.
Class: Metabolism > Carbohydrate metabolism

## Ascorbate biosynthesis, animals, glucose-1P => ascorbate (module M00129, partly present)
Step 1: D-Glucose 1-phosphate => UDP-glucose. UTP + D-Glucose 1-phosphate <=> Diphosphate + UDP-glucose (R00289, EC 2.7.7.9). Catalysed by UTP--glucose-1-phosphate uridylyltransferase: UGP (106622630).
Step 2: UDP-glucose => UDP-glucuronate. UDP-glucose + H2O + 2 NAD+ <=> UDP-glucuronate + 2 NADH + 2 H+ (R00286, EC 1.1.1.22). Catalysed by UDPglucose 6-dehydrogenase: sgl (106620689).
Step 3: UDP-glucuronate <=> beta-D-Glucuronoside. UDP-glucuronate + ROH <=> UDP + beta-D-Glucuronoside (R01383, EC 2.4.1.17). Catalysed by glucuronosyltransferase: Ugt317A1 (106614487), 106616190, 106616191, 106616199, Ugt316A1 (106616285), Ugt36A1 (106617669), 106620162, 106623376, 106623379, 106626153, 106627558, 106627564, 106627569.
Step 4: beta-D-Glucuronoside => D-Glucuronate. H2O + beta-D-Glucuronoside <=> D-Glucuronate + Alcohol (R01478, EC 3.2.1.31). Catalysed by beta-glucuronidase: 106623562, 106624284.
Step 5: D-Glucuronate <=> L-Gulonate. L-Gulonate + NADP+ <=> D-Glucuronate + NADPH + H+ (R01481, EC 1.1.1.2). Catalysed by alcohol dehydrogenase (NADP+): 106616049.
Step 6: L-Gulonate <=> L-Gulono-1,4-lactone. Reaction R02933. No gene is listed for this step.
Step 7: L-Gulono-1,4-lactone => Ascorbate. Reaction R03184 then R00647 or R10053. No gene is listed for this step.

## Further reactions
- myo-Inositol => D-Glucuronate. myo-Inositol + Oxygen <=> D-Glucuronate + H2O (R01184, EC 1.13.99.1). Catalysed by inositol oxygenase: Miox (106618588).
- UDP-glucuronate => D-Glucuronate. UDP-glucuronate + H2O <=> UDP + D-Glucuronate (R08615, EC 2.4.1.17). Catalysed by glucuronosyltransferase: Ugt317A1, 106616190, 106616191, 106616199, Ugt316A1, Ugt36A1, 106620162, 106623376, 106623379, 106626153, 106627558, 106627564, 106627569.
- D-Glucuronolactone <=> D-Glucarate. D-Glucuronolactone + NAD+ + 2 H2O <=> D-Glucarate + NADH + H+ (R02957, EC 1.2.1.3). Catalysed by aldehyde dehydrogenase (NAD+): 106620599, 106620603, Aldh (106626849); aldehyde dehydrogenase family 7 member A1: Aldh7A1 (106620466).
- 2,5-Dioxopentanoate <=> 2-Oxoglutarate. 2,5-Dioxopentanoate + NADP+ + H2O <=> 2-Oxoglutarate + NADPH + H+ (R00264, EC 1.2.1.3). Catalysed by aldehyde dehydrogenase (NAD+): 106620599, 106620603, Aldh.
